Pathway: Novobiocin biosynthesis - Jeotgalibaca sp. PTS2502
KEGG pathway jep00401
Organism: Jeotgalibaca sp. PTS2502 (Prokaryotes > Bacteria > Bacilli > Jeotgalibaca)
Projected from a reference pathway through KEGG orthologs, so not all of it need apply to this organism.
Class: Metabolism > Biosynthesis of other secondary metabolites

[Reactions]
L-Tyrosine <=> 3-(4-Hydroxyphenyl)pyruvate. L-Tyrosine + 2-Oxoglutarate <=> 3-(4-Hydroxyphenyl)pyruvate + L-Glutamate (R00734, EC 2.6.1.9). Catalysed by histidinol-phosphate aminotransferase: BW721_06300.
Prephenate => 3-(4-Hydroxyphenyl)pyruvate. Prephenate + NAD+ <=> 3-(4-Hydroxyphenyl)pyruvate + CO2 + NADH + H+ (R01728, EC 1.3.1.12). Catalysed by prephenate dehydrogenase: BW721_00885.
